MapMan bin: Protein homeostasis > ubiquitin-proteasome system > N-degron pathways > Pro/N-degron pathway > GID ubiquitination complex > component RanBPM/GID1
Species: Digitaria exilis
Database: MapMan bin assignment (PLAZA 5.0)
Identifier: 19.2.1.3.1.1
Parent bin: Protein homeostasis > ubiquitin-proteasome system > N-degron pathways > Pro/N-degron pathway > GID ubiquitination complex

Genes assigned to this bin (2):
- Dexi1B01G0015920
- Dexi1A01G0017050
